Organism: Hoyosella subflava DQS3-9A1, genome GCF_000214175.1 (Actinomycetota); 5 of 7 orthologous groups of one pathway present.

- Dcd, dCTP deaminase (COG0717; EC 3.5.4.13): AS9A_RS19620 (WP_013808885.1, 187 aa)
- Dut, dUTP pyrophosphatase (dUTPase) (COG0756; EC 3.6.1.23): AS9A_RS08530 (WP_013806568.1, 154 aa)
- ThyA, Thymidylate synthase (COG0207; EC 2.1.1.45): AS9A_RS17435 (WP_041452144.1, 265 aa)
- ThyX, Thymidylate synthase, FAD-dependent (COG1351; EC 2.1.1.148): AS9A_RS07950 (WP_013806444.1, 250 aa)
- Tmk, Thymidylate kinase (COG0125; EC 2.7.4.9): AS9A_RS18180 (WP_013808580.1, 211 aa)
Not found in this genome: NrdD (COG1328), Dut2 (COG4508)

Pathway or system: Thymidylate biosynthesis.
